Organism: Marchantia polymorpha
Source: MapMan bin assignment (PLAZA 5.0)

Component (1):
Mapoly0007s0192

Component prohibitin (1):
Mapoly0040s0040

MapMan bin: Protein homeostasis > proteolysis > metallopeptidase activities > FtsH endopeptidase activities > FtsH mitochondrial protease complexes > FtsH3/10 matrix-AAA protease heterodimers
Identifier: 19.4.5.8.1.2
Parent bin: Protein homeostasis > proteolysis > metallopeptidase activities > FtsH endopeptidase activities > FtsH mitochondrial protease complexes
Child terms with annotated genes: Protein homeostasis > proteolysis > metallopeptidase activities > FtsH endopeptidase activities > FtsH mitochondrial protease complexes > FtsH3/10 matrix-AAA protease heterodimers > component Fts3/10 (1); Protein homeostasis > proteolysis > metallopeptidase activities > FtsH endopeptidase activities > FtsH mitochondrial protease complexes > FtsH3/10 matrix-AAA protease heterodimers > component prohibitin (1)
